Organism: Lolium perenne
Source: MapMan bin assignment (PLAZA 5.0)

Genes assigned to this bin (5):
V3.Lp_chr5_0G3160, V3.Lp_chr4_0G24276, V3.Lp_chr4_0G9816, V3.Lp_chr7_0.1G1558, V3.Lp_chr5_0G13048

MapMan bin: Protein homeostasis > ubiquitin-proteasome system > ubiquitin-fold protein conjugation > Cullin-based ubiquitylation complexes > CUL3-BTB E3 ubiquitin ligase complexes > BTB/POZ substrate adaptor activities > substrate adaptor (NPY)
Identifier: 19.2.2.8.2.2.8
Parent bin: Protein homeostasis > ubiquitin-proteasome system > ubiquitin-fold protein conjugation > Cullin-based ubiquitylation complexes > CUL3-BTB E3 ubiquitin ligase complexes > BTB/POZ substrate adaptor activities
